Organism: Erigeron canadensis
Source: MapMan bin assignment (PLAZA 5.0)

Genes assigned to this bin (2):
- ECA234G2307
- ECA240G2674

MapMan bin: Nucleotide metabolism > pyrimidines > catabolism > cytidine deaminase
Identifier: 6.2.4.2
Parent bin: Nucleotide metabolism > pyrimidines > catabolism
